Organism: Hordeum vulgare
Source: MapMan bin assignment (PLAZA 5.0)

Genes assigned to this bin (2):
- Horvu_MOREX_7H01G030300
- Horvu_MOREX_7H01G635800

MapMan bin: Protein modification > glycosylation > N-linked glycosylation > oligosaccharyl transferase (OST) complex > component OST2
Identifier: 18.1.1.5.2
Parent bin: Protein modification > glycosylation > N-linked glycosylation > oligosaccharyl transferase (OST) complex
